7-cyano-7-deazaguanine biosynthesis in Daejeonella lutea

Class: Purine metabolism. Proteins placed by automatic annotation (unreviewed entries).

Member: 6-carboxytetrahydropterin synthase (EC 4.1.2.50). Genes: SAMN05661099_2647 (A0A1T5DVY3)
  7,8-dihydroneopterin 3'-triphosphate + H2O = 6-carboxy-5,6,7,8-tetrahydropterin + triphosphate + acetaldehyde + 2 H(+) [RHEA:27966]
Member: 7-carboxy-7-deazaguanine synthase (EC 4.3.99.3). Genes: queE (SAMN05661099_0850, A0A1T5ALQ1)
  6-carboxy-5,6,7,8-tetrahydropterin + H(+) = 7-carboxy-7-carbaguanine + NH4(+) [RHEA:27974]
